Organism: Ursus maritimus. Proteins placed by automatic annotation (unreviewed entries).

Sub-pathway: L-glutamate from L-proline
Step 2 of 2: L-glutamate gamma-semialdehyde dehydrogenase (EC 1.2.1.88). Genes: ALDH4A1 (A0A8M1H5G0)
  L-glutamate 5-semialdehyde + NAD(+) + H2O = L-glutamate + NADH + 2 H(+) [RHEA:30235]

Pathway: L-proline degradation into L-glutamate (amino-acid degradation) in Ursus maritimus.
